Organism: Pseudoponticoccus marisrubri. Proteins placed by automatic annotation (unreviewed entries).

Sub-pathway: N(2)-acetyl-L-ornithine from L-glutamate
Step 1 of 4: amino-acid N-acetyltransferase (EC 2.3.1.1); glutamate N-acetyltransferase (EC 2.3.1.35). Genes: argJ (AVJ23_12470, A0A0W7WJI4)
  L-glutamate + acetyl-CoA = N-acetyl-L-glutamate + CoA + H(+) [RHEA:24292]
  N(2)-acetyl-L-ornithine + L-glutamate = N-acetyl-L-glutamate + L-ornithine [RHEA:15349]
Step 2 of 4: acetylglutamate kinase (EC 2.7.2.8). Genes: argB (AVJ23_01835, A0A0W7WPL4)
  N-acetyl-L-glutamate + ATP = N-acetyl-L-glutamyl 5-phosphate + ADP [RHEA:14629]
Step 3 of 4: N-acetyl-gamma-glutamyl-phosphate reductase (EC 1.2.1.38). Genes: argC (AVJ23_04640, A0A0W7WMR0)
  N-acetyl-L-glutamate 5-semialdehyde + phosphate + NADP(+) = N-acetyl-L-glutamyl 5-phosphate + NADPH + H(+) [RHEA:21588]
Step 4 of 4: acetylornithine transaminase (EC 2.6.1.11). Genes: argD (AVJ23_00200, A0A0W7WNK8)
  N(2)-acetyl-L-ornithine + 2-oxoglutarate = N-acetyl-L-glutamate 5-semialdehyde + L-glutamate [RHEA:18049]

Sub-pathway: carbamoyl phosphate from bicarbonate
Step 1 of 1: carbamoyl-phosphate synthase (glutamine-hydrolyzing) (EC 6.3.5.5). Genes: carA (AVJ23_05325, A0A0W7WN24)
  hydrogencarbonate + L-glutamine + 2 ATP + H2O = carbamoyl phosphate + L-glutamate + 2 ADP + phosphate + 2 H(+) [RHEA:18633]
  L-glutamine + H2O = L-glutamate + NH4(+) [RHEA:15889]
Step 1 of 1: carbamoyl-phosphate synthase (glutamine-hydrolyzing) (EC 6.3.5.5); carbamoyl-phosphate synthase (ammonia) (EC 6.3.4.16). Genes: carB (AVJ23_14240, A0A0W7WI70)
  hydrogencarbonate + L-glutamine + 2 ATP + H2O = carbamoyl phosphate + L-glutamate + 2 ADP + phosphate + 2 H(+) [RHEA:18633]
  hydrogencarbonate + NH4(+) + 2 ATP = carbamoyl phosphate + 2 ADP + phosphate + 2 H(+) [RHEA:18029]

Sub-pathway: L-arginine from L-ornithine and carbamoyl phosphate
Step 2 of 3: argininosuccinate synthase (EC 6.3.4.5). Genes: argG (AVJ23_16885, A0A0W7WGG3)
  L-citrulline + L-aspartate + ATP = 2-(N(omega)-L-arginino)succinate + AMP + diphosphate + H(+) [RHEA:10932]
Step 3 of 3: argininosuccinate lyase (EC 4.3.2.1). Genes: argH (AVJ23_11700, A0A0W7WJ03)
  2-(N(omega)-L-arginino)succinate = fumarate + L-arginine [RHEA:24020]

Pathway: L-arginine biosynthesis (amino-acid biosynthesis) in Pseudoponticoccus marisrubri.
